sulfite oxidation IV

Organism: Ricinus communis
Source: CastorbeanCyc enzyme list, placed on PMN pathways by enzyme name (computationally predicted pathway/genome database)

Identifier: PWY-5326
Pathway class: Sulfite Oxidation
Evidence in the reference record: computational

Summary (from the reference record of this pathway):
General background: Sulfite is generated endogenously by the metabolism of sulfur-containing amino acids such as methionine and cysteine. In addition, sulfite is formed from sulfur dioxide, an environmental pollutant, and is provided exogenously, either as a constituent of certain fruits, or as a preservative in dried fruits, vegetables and wine [PMID 8586770] [PMID 16407262]. Sulfite in excess will cause damage to the organism, by breaking disulfide bridges (sulfitolysis), forming metabolic inhibitors such as hydroxysulfonates and interfere with the availability of essential cations required for nutrition. About the pathway: Sulfite oxidation is different in plants and animals. In vertebrates the role of sulfite oxidation lays in the detoxification of sulfite derived from the decomposition of sulfur-containing amino acids. Plants assimilate sulfur by reducing sulfate via sulfite to sulfide to form cysteine. One major point is the different location of sulfite oxidase (SO). The enzyme is found in vertebrates in the mitochondria whereas the plant SO has been localized to the peroxisome [PMID 15653809]. Sulfite oxidation constitutes a converse pathway to sulfate assimilation which has been found in chloroplasts. Therefore, peroxisomal sulfite detoxification solves the problem of having two counteracting pathways in the same cell compartment [PMID 16307306]. In contrast to its animal counterpart SO lacks the heme domain, hence being the only known Mo enzyme that possesses no other redox-active centers [PMID 11598126]. It has been demonstrated that the reaction catalyzed by sulfite oxidase involves the conversion of molecular oxygen into hydrogen peroxide [PMID 16407262]. While sulfite produced during the process of sulfate assimilation is fast converted into sulfide, SO has been discussed to serve as 'safety valve' to detoxify increased levels of sulfite [PMID 16307306] which would be harmful to plants. Under such conditions (high sulfite concentration) the catalase in the peroxisomes is inhibited and excess hydrogen peroxide adds sulfite oxidizing capacities in a non-enzymatically way, hence both enzymatic and non-enzymatic steps are involved in the sulfite oxidation in plants [PMID 16407262].

Reaction steps:
1. sulfite + dioxygen + H2O => hydrogen peroxide + sulfate (EC 1.8.3.1; SULFITE-OXIDASE-RXN)
   enzyme: sulfite oxidase, encoded by 30190.T000173

Genes (1): 30190.T000173
